Glucosinolate biosynthesis in Elizabethkingia ursingii
Subsystem of 1756150.10 (emmamglass/ProbioticsAndWomensHealth), a genome-scale metabolic model of Elizabethkingia ursingii. It holds 7 reactions and 2 genes.
The model file names no subsystems; reactions are grouped by the subsystem or pathway that their identifiers have in BiGG, VMH, KEGG or MetaCyc, so a group may be only a fragment of its pathway.
The model names genes by KEGG entries, such as ego:BBD34_01965. These are probably homologs, not this organism's own genes.

reaction | equation | compartment | EC | gene rule | PMID
2-(2'-methylthio)ethylmalate hydroxymutase | 2-(2'-Methylthio)ethylmalate <-> 3-(2'-Methylthio)ethylmalate | cytosol | 5.4.4.- | ego:BBD34_01965 | -
2-(3'-methylthio)heptylmalate hydroxymutase | 2-(7'-Methylthio)heptylmalate <-> 3-(7'-Methylthio)heptylmalate | cytosol | 5.4.4.- | ego:BBD34_01965 | -
2-(3'-methylthio)butylmalate hydroxymutase | 2-(4'-Methylthio)butylmalate <-> 3-(4'-Methylthio)butylmalate | cytosol | 5.4.4.- | ego:BBD34_01965 | -
2-(3'-methylthio)pentylmalate hydroxymutase | 2-(5'-Methylthio)pentylmalate <-> 3-(5'-Methylthio)pentylmalate | cytosol | 5.4.4.- | ego:BBD34_01965 | -
2-(3'-methylthio)hexylmalate hydroxymutase | 2-(6'-Methylthio)hexylmalate <-> 3-(6'-Methylthio)hexylmalate | cytosol | 5.4.4.- | ego:BBD34_01965 | -
2-(3'-methylthio)propylmalate hydroxymutase | 2-(3'-Methylthio)propylmalate <-> 3-(3'-Methylthio)propylmalate | cytosol | 5.4.4.- | ego:BBD34_01965 | -
L-methionine:2-oxo-acid aminotransferase | 2-Oxo acid + L-Methionine <-> 4-methylthio 2-oxobutyrate + L-Amino acid | cytosol | 2.6.1.-, 2.6.1.88 | ego:BBD34_00500 | -